Biotin-Carboxyl Carrier Protein Assembly (SMP0361682)

Organism: Acinetobacter johnsonii SH046
Category: Metabolite Pathway / Metabolic
Propagated by homology from SMP0002079

Description:
The assembly of a biotin-carboxyl carrier protein starts with a biotin carboxyl carrier protein monomer interacting with an ATP, and a biotin through a biotin -acetyl-coa-carboxylase ligase resulting in the release of a hydrogen ion, an AMP, a diphosphate and a biotynylated BCCP monomer. The latter compound reacts spontaneously to create a biotinylated BCCP dimer. This compound in turn reacts with a hydrogen carbonate and an ATP driven biotin carboxylase resulting in the release of ADP, a hydrogen Ion , a phosphate and a carboxylated biotinylated BCCP dimer. This complex can be degraded by reacting with water, an acetyl0CoA, and an ATP driven acetyl-CoA carboxyltransferase resulting in the release of a hydrogen ion, a phosphate, an ADP, a malonyl-CoA and a biotynylated BCCP dimer

Proteins:
Acetyl-coenzyme A carboxylase carboxyl transferase subunit alpha; Acetyl-coenzyme A carboxylase carboxyl transferase subunit beta; Biotin carboxylase; Biotin carboxyl carrier protein of acetyl-CoA carboxylase

Genes in the diagram:
HMPREF0016_01070, accA, accD, HMPREF0016_01443, accB

Compounds and other labels in the diagram:
a biotinylated [BCCP dimer]; Acetyl-CoA; Adenosine diphosphate; Adenosine monophosphate; Adenosine triphosphate; Biotin; Biotin-Carboxyl Carrying Protein; Biotinylated [BCCP monomer]; carboxylated-biotinylated [BCCP dimer]; Hydrogen carbonate; Hydrogen Ion; Malonyl-CoA; Phosphate; Pyrophosphate; Water

Reactions among these elements:
1. Adenosine triphosphate + Biotin + Biotin-Carboxyl Carrying Protein => Hydrogen Ion + Adenosine monophosphate + Pyrophosphate + Biotinylated [BCCP monomer]; catalyst: biotin-[acetyl-CoA carboxylase] synthetase
2. Biotinylated [BCCP monomer] => a biotinylated [BCCP dimer]